Choline biosynthesis I

Organism: Papaver somniferum
Source: Plant Reactome R-PSO-1119556; GO: choline biosynthetic process (GO:0042425)

Inferred computationally, by protein orthology, from the curated rice pathway; names of forms and residue numbers follow that pathway's proteins.

Part of: Fatty acid and lipid metabolism

Steps in order:

Step 1. L-serine->ethanolamine+CO2
Inputs: L-Ser
Outputs: ETA + CO2
Compartment: cytosol
Catalyst: Homologues of Serine decarboxylase, carboxy-lyase activity (EC 4.1.1)
Where:
  L-Ser = L-serine zwitterion
  ETA = ethanolaminium(1+)
  Homologues of Serine decarboxylase = any of LOC113300333, C5167_021222, LOC113353327, LOC113289776, C5167_032936, LOC113353975, C5167_018008
Leads to: step 2

Step 2. ethanolamine+ATP->phosphoryl-ethanolamine+ADP
Inputs: ETA + ATP
Outputs: PETA + ADP
Compartment: cytosol
Catalyst: Homologues of Ethanolamine kinase, ethanolamine kinase activity (EC 2.7.1.82)
Where:
  PETA = O-phosphoethanolamine
  Homologues of Ethanolamine kinase = any of LOC113347426, LOC113283163, LOC113357234, LOC113287075
Leads to: step 3

Step 3. phosphoryl-ethanolamine+SAM->N-methylethanolamine phosphate+SAH
Inputs: PETA + AdoMet
Outputs: N-methylethanolamine phosphate + AdoHcy
Compartment: cytosol
Where:
  AdoMet = S-adenosyl-L-methionine zwitterion
  AdoHcy = S-adenosyl-L-homocysteine zwitterion
Leads to: step 4

Step 4. N-methylethanolamine phosphate+SAM->N-dimethylethanolamine phosphate+SAH
Inputs: N-methylethanolamine phosphate + AdoMet
Outputs: N,N-dimethylethanolamine phosphate + AdoHcy
Compartment: cytosol
Catalyst: Homologues of Phosphoethanolamine N-methyltransferase, phosphoethanolamine N-methyltransferase activity (EC 2.1.1.103)
Where:
  Homologues of Phosphoethanolamine N-methyltransferase = any of LOC113275535, C5167_023025, LOC113275537, LOC113282074
Leads to: step 5

Step 5. N-dimethylethanolamine phosphate+SAM->phosphoryl-choline+SAH
Inputs: N,N-dimethylethanolamine phosphate + AdoMet
Outputs: ChoP + AdoHcy
Compartment: cytosol
Where:
  ChoP = phosphocholine

Genes (15): C5167_018008, C5167_021222, C5167_023025, C5167_032936, LOC113275535, LOC113275537, LOC113282074, LOC113283163, LOC113287075, LOC113289776, LOC113300333, LOC113347426, LOC113353327, LOC113353975, LOC113357234